Organism: Arenimonas malthae CC-JY-1. Proteins placed by automatic annotation (unreviewed entries).

Sub-pathway: dimethylallyl diphosphate from (2E)-4-hydroxy-3-methylbutenyl diphosphate
Step 1 of 1: 4-hydroxy-3-methylbut-2-enyl diphosphate reductase (EC 1.17.7.4). Genes: ispH (N790_10305, A0A091AY12)
  dimethylallyl diphosphate + 2 oxidized [2Fe-2S]-[ferredoxin] + H2O = (2E)-4-hydroxy-3-methylbut-2-enyl diphosphate + 2 reduced [2Fe-2S]-[ferredoxin] + 2 H(+) [RHEA:24825]
  isopentenyl diphosphate + 2 oxidized [2Fe-2S]-[ferredoxin] + H2O = (2E)-4-hydroxy-3-methylbut-2-enyl diphosphate + 2 reduced [2Fe-2S]-[ferredoxin] + 2 H(+) [RHEA:24488]

Pathway: dimethylallyl diphosphate biosynthesis (isoprenoid biosynthesis) in Arenimonas malthae CC-JY-1.
